ZNF787: predicted functional interactions
Reactome functional interaction network. Organism: Homo sapiens.

ZNF787 has a predicted functional interaction (classifier score) with GATA4 (0.89), KLF13 (0.91), KLF16 (0.91), ZBTB41 (0.89), ZFP28 (0.94), ZFP37 (0.89), ZFP62 (0.91), ZKSCAN4 (0.88), ZKSCAN8 (0.89), ZNF213 (0.89), ZNF23 (0.93), ZNF24 (0.92), ZNF254 (0.92), ZNF267 (0.91), ZNF275 (0.89), ZNF287 (0.89), ZNF32 (0.89), ZNF322 (0.89), ZNF362 (0.89), ZNF382 (0.92), ZNF396 (0.89), ZNF408 (0.89), ZNF410 (0.90), ZNF429 (0.92), ZNF444 (0.92), ZNF460 (0.96), ZNF473 (0.91), ZNF500 (0.89), ZNF544 (0.89), ZNF565 (0.89), ZNF575 (0.89), ZNF579 (0.91), ZNF594 (0.91), ZNF621 (0.89), ZNF628 (0.93), ZNF658 (0.89), ZNF667 (0.89), ZNF668 (0.89), ZNF681 (0.92), ZNF69 (0.88), ZNF697 (0.89), ZNF728 (0.88), ZNF768 (0.91), ZNF829 (0.89), ZNF83 (0.88), ZNF836 (0.91), ZNF837 (0.90), ZNF841 (0.91), ZNF850 (0.91), ZNF865 (0.92), ZNF883 (0.89), ZNF93 (0.91), ZSCAN10 (0.89), ZSCAN21 (0.94), ZSCAN23 (0.89), ZSCAN25 (0.89), ZSCAN30 (0.89), ZSCAN31 (0.89), ZSCAN4 (0.89), ZXDA (0.89).